A KEGG organism pathway
Organism: Miniopterus natalensis (Natal long-fingered bat) (Eukaryotes > Animals > Mammals > Chiroptera)
Projected from a reference pathway through KEGG orthologs, so not all of it need apply to this organism.

[Interactions and regulation (reference wiring, genes placed by orthology)]
- APOC2 activates LPL.
- ABCA1 binds APOA1.
- APOA1 activates LCAT.
- APOC1 activates LCAT.
- APOH activates LPL.
- ANGPTL8 activates ANGPTL3/ANGPTL4.
- ANGPTL3/ANGPTL4 inhibits LPL.
- APOA1 binds ABCA1.
- APOB binds SORT1 and LDLR.
- LDLRAP1 binds LDLR.
- APOE binds LRP1/LRP2.
- LRPAP1 inhibits LRP1/LRP2.
- MYLIP ubiquitinates LDLR.
- NPC1 binds OSBPL5.
- VDAC1/VDAC2/VDAC3 binds TSPO/TSPO2.
- TSPO/TSPO2 binds VDAC1/VDAC2/VDAC3.
- VDAC1/VDAC2/VDAC3 binds STAR.
- SORT1 binds APOB.

[Genes]
- CYP27A1 (107524820): sterol 26-hydroxylase, mitochondrial [K00488; EC 1.14.15.15]
- CYP7A1 (107533134): cholesterol 7-alpha-monooxygenase [K00489; EC 1.14.14.23]
- SOAT2 (107528134): sterol O-acyltransferase 2 [K00637; EC 2.3.1.26]
- SOAT1 (107531050): sterol O-acyltransferase 1 [K00637; EC 2.3.1.26]
- LCAT (107527882): phosphatidylcholine-sterol acyltransferase [K00650; EC 2.3.1.43]
- LIPA (107543346): lysosomal acid lipase/cholesteryl ester hydrolase [K01052; EC 3.1.1.13]
- LPL (107535437): lipoprotein lipase [K01059; EC 3.1.1.34]
- APOE (107536800): apolipoprotein E [K04524]
- LRP1 (107546177): prolow-density lipoprotein receptor-related protein 1 [K04550]
- ABCA1 (107546564): ATP-binding cassette, subfamily A (ABC1), member 1 [K05641]
- ABCB11 (107523981): bile salt export pump [K05664]
- ABCG5 (107530338): ATP-binding cassette, subfamily G (WHITE), member 5 (sterolin 1) [K05683]
- ABCG8 (107530337): ATP-binding cassette, subfamily G (WHITE), member 8 (sterolin 2) [K05684]
- TSPO (107535001): translocator protein [K05770]
- TSPO2 (107536871): translocator protein [K05770]
- VDAC1 (107525398): voltage-dependent anion-selective channel protein 1 [K05862]
- VAPA (107533991): vesicle-associated membrane protein-associated protein A [K06096]
- LRP2 (107546254): low-density lipoprotein receptor-related protein 2 [K06233]
- CD36 (107527173): platelet glycoprotein 4 [K06259]
- APOA1 (107530785): apolipoprotein A-I [K08757]
- APOA2 (107535129): LOW QUALITY PROTEIN: apolipoprotein A-II [K08758]
- APOC3 (107530786): apolipoprotein C-III [K08759]
- APOA4 (107530787): apolipoprotein A-IV [K08760]
- PLTP (107530899): phospholipid transfer protein [K08761]
- ANGPTL4 (107529857): angiopoietin-related protein 4 [K08767]
- MYLIP (107531296): E3 ubiquitin-protein ligase MYLIP [K10637; EC 2.3.2.27]
- VAPB (107529419): vesicle-associated membrane protein-associated protein B [K10707]
- NPC1 (107535919): Niemann-Pick C1 protein isoform X1 [K12385]
- SORT1 (107545312): sortilin isoform X1 [K12388]
- LDLR (107533280): low-density lipoprotein receptor isoform X1 [K12473]
- LDLRAP1 (107539784): low density lipoprotein receptor adapter protein 1 [K12474]
- NPC2 (107533490): epididymal secretory protein E1 [K13443]
- SCARB1 (107529684): scavenger receptor class B member 1 [K13885]
- NCEH1 (107533528): neutral cholesterol ester hydrolase 1 [K14349; EC 3.1.1.-]
- APOB (107546375): apolipoprotein B-100 [K14462]
- VDAC2 (107545842): voltage-dependent anion-selective channel protein 2 [K15040]
- VDAC3 (107523910): voltage-dependent anion-selective channel protein 3 isoform X1 [K15041]
- STAR (107535187): steroidogenic acute regulatory protein, mitochondrial [K16931]
- APOH (107538302): beta-2-glycoprotein 1 [K17305]
- OSBPL5 (107540360): oxysterol-binding protein-related protein 5 [K20464]
- LIPC (107533733): hepatic triacylglycerol lipase [K22283; EC 3.1.1.3]
- LIPG (107546671): endothelial lipase [K22284; EC 3.1.1.3]
- APOC1 (107536746): apolipoprotein C-I [K22286]
- APOC2 (107536744): apolipoprotein C-II [K22287]
- ANGPTL3 (107533788): angiopoietin-like 3 [K22288]
- ANGPTL8 (107533278): angiopoietin-like 8 [K22289]
- LRPAP1 (107524105): alpha-2-macroglobulin receptor-associated protein [K22290]

This pathway is Cholesterol metabolism - Miniopterus natalensis (Natal long-fingered bat).
KEGG pathway mna04979
Class: Organismal Systems > Digestive system
